Oxidative phosphorylation in Oceanobacillus limi

Class: Energy metabolism. Proteins placed by automatic annotation (unreviewed entries).

Member: cytochrome-c oxidase (EC 7.1.1.9). Genes: SAMN05216389_108116 (A0A1I0DBL3)
  4 Fe(II)-[cytochrome c] + O2 + 8 H(+)(in) = 4 Fe(III)-[cytochrome c] + 2 H2O + 4 H(+)(out) [RHEA:11436]
Member: cytochrome-c oxidase (EC 7.1.1.9). Genes: SAMN05216389_101119 (A0A1H9Y192)
  4 Fe(II)-[cytochrome c] + O2 + 8 H(+)(in) = 4 Fe(III)-[cytochrome c] + 2 H2O + 4 H(+)(out) [RHEA:11436]
  2 a quinol + O2 = 2 a quinone + 2 H2O [RHEA:55376]
